A KEGG organism pathway
Organism: Desulfonema limicola (Prokaryotes > Bacteria > Thermodesulfobacteriota > Desulfonema)
The steps and any description are KEGG's general ones. This genome's genes are matched to them by orthology.

Reaction sequence 1 (genes listed for only part of it):
Step 1: UDP-N-acetyl-alpha-D-glucosamine => UDP-3-O-(3-hydroxytetradecanoyl)-N-acetylglucosamine. (3R)-3-Hydroxytetradecanoyl-[acyl-carrier protein] + UDP-N-acetyl-alpha-D-glucosamine <=> Acyl-carrier protein + UDP-3-O-(3-hydroxytetradecanoyl)-N-acetylglucosamine (R04567, EC 2.3.1.129). Catalysed by UDP-N-acetylglucosamine acyltransferase: lpxA (dnl_42960).
Step 2: UDP-3-O-(3-hydroxytetradecanoyl)-N-acetylglucosamine => UDP-3-O-(3-hydroxytetradecanoyl)-D-glucosamine. UDP-3-O-(3-hydroxytetradecanoyl)-N-acetylglucosamine + H2O <=> UDP-3-O-(3-hydroxytetradecanoyl)-D-glucosamine + Acetate (R04587, EC 3.5.1.108). Catalysed by UDP-3-O-[3-hydroxymyristoyl] N-acetylglucosamine deacetylase: lpxC (dnl_53770).
Step 3: UDP-3-O-(3-hydroxytetradecanoyl)-D-glucosamine => UDP-2,3-bis(3-hydroxytetradecanoyl)glucosamine. UDP-3-O-(3-hydroxytetradecanoyl)-D-glucosamine + (3R)-3-Hydroxytetradecanoyl-[acyl-carrier protein] <=> UDP-2,3-bis(3-hydroxytetradecanoyl)glucosamine + Acyl-carrier protein (R04550, EC 2.3.1.191). Catalysed by UDP-3-O-[3-hydroxymyristoyl] glucosamine N-acyltransferase: lpxD (dnl_42980).
Step 4: UDP-2,3-bis(3-hydroxytetradecanoyl)glucosamine => Lipid X. UDP-2,3-bis(3-hydroxytetradecanoyl)glucosamine + H2O <=> UMP + Lipid X (R04549, EC 3.6.1.54). Catalysed by UDP-2,3-diacylglucosamine hydrolase: dnl_63510.
Step 5: UDP-2,3-bis(3-hydroxytetradecanoyl)glucosamine + Lipid X => Lipid A disaccharide. UDP-2,3-bis(3-hydroxytetradecanoyl)glucosamine + Lipid X <=> UDP + Lipid A disaccharide (R04606, EC 2.4.1.182). Catalysed by lipid-A-disaccharide synthase: lpxB (dnl_42950).
Step 6: Lipid A disaccharide => 2,3,2'3'-Tetrakis(3-hydroxytetradecanoyl)-D-glucosaminyl-1,6-beta-D-glucosamine 1,4'-bisphosphate. ATP + Lipid A disaccharide <=> ADP + 2,3,2'3'-Tetrakis(3-hydroxytetradecanoyl)-D-glucosaminyl-1,6-beta-D-glucosamine 1,4'-bisphosphate (R04657, EC 2.7.1.130). Catalysed by tetraacyldisaccharide 4'-kinase: lpxK (dnl_23020).
Step 7: 2,3,2'3'-Tetrakis(3-hydroxytetradecanoyl)-D-glucosaminyl-1,6-beta-D-glucosamine 1,4'-bisphosphate => 3-Deoxy-D-manno-octulosonyl-lipid IV(A). 2,3,2'3'-Tetrakis(3-hydroxytetradecanoyl)-D-glucosaminyl-1,6-beta-D-glucosamine 1,4'-bisphosphate + CMP-3-deoxy-D-manno-octulosonate <=> 3-Deoxy-D-manno-octulosonyl-lipid IV(A) + CMP (R04658, EC 2.4.99.12). Catalysed by 3-deoxy-D-manno-octulosonic-acid transferase: waaA (dnl_00840), dnl_50300.
Step 8: 3-Deoxy-D-manno-octulosonyl-lipid IV(A) => KDO2-lipid IVA. 3-Deoxy-D-manno-octulosonyl-lipid IV(A) + CMP-3-deoxy-D-manno-octulosonate <=> KDO2-lipid IVA + CMP (R05074, EC 2.4.99.13). Catalysed by 3-deoxy-D-manno-octulosonic-acid transferase: waaA, dnl_50300.
Step 9: KDO2-lipid IVA => Lauroyl-KDO2-lipid IV(A). Dodecanoyl-[acyl-carrier protein] + KDO2-lipid IVA <=> Lauroyl-KDO2-lipid IV(A) + Acyl-carrier protein (R05146, EC 2.3.1.241). Catalysed by Kdo2-lipid IVA lauroyltransferase/acyltransferase: dnl_24830.
Step 10: Lauroyl-KDO2-lipid IV(A) => KDO2-lipid A. Reaction R05075. No gene is listed for this step.

Further reactions:
  D-Arabinose 5-phosphate => 3-Deoxy-D-manno-octulosonate 8-phosphate. 3-Deoxy-D-manno-octulosonate 8-phosphate + Orthophosphate <=> Phosphoenolpyruvate + D-Arabinose 5-phosphate + H2O (R03254, EC 2.5.1.55). Catalysed by 2-dehydro-3-deoxyphosphooctonate aldolase (KDO 8-P synthase): kdsA (dnl_08400).
  3-Deoxy-D-manno-octulosonate 8-phosphate => 3-Deoxy-D-manno-octulosonate. 3-Deoxy-D-manno-octulosonate 8-phosphate + H2O <=> 3-Deoxy-D-manno-octulosonate + Orthophosphate (R03350, EC 3.1.3.45). Catalysed by 3-deoxy-D-manno-octulosonate 8-phosphate phosphatase (KDO 8-P phosphatase): kdsC (dnl_08410).
  3-Deoxy-D-manno-octulosonate => CMP-3-deoxy-D-manno-octulosonate. CTP + 3-Deoxy-D-manno-octulosonate <=> Diphosphate + CMP-3-deoxy-D-manno-octulosonate (R03351, EC 2.7.7.38). Catalysed by 3-deoxy-manno-octulosonate cytidylyltransferase (CMP-KDO synthetase): kdsB (dnl_40710).
  Sedoheptulose 7-phosphate <=> D-glycero-beta-D-manno-Heptose 7-phosphate (R05645, EC 5.3.1.28). Catalysed by D-sedoheptulose 7-phosphate isomerase: gmhA (dnl_04810).
  D-glycero-beta-D-manno-Heptose 1,7-bisphosphate => D-glycero-beta-D-manno-Heptose 1-phosphate. D-glycero-beta-D-manno-Heptose 1,7-bisphosphate + H2O <=> D-glycero-beta-D-manno-Heptose 1-phosphate + Orthophosphate (R05647, EC 3.1.3.82). Catalysed by D-glycero-D-manno-heptose 1,7-bisphosphate phosphatase: gmhB (dnl_08760).
  D-glycero-beta-D-manno-Heptose 1-phosphate => ADP-D-glycero-beta-D-manno-heptose. ATP + D-glycero-beta-D-manno-Heptose 1-phosphate <=> Diphosphate + ADP-D-glycero-beta-D-manno-heptose (R05644, EC 2.7.7.70). Catalysed by D-glycero-beta-D-manno-heptose 1-phosphate adenylyltransferase: dnl_26940.
  Sedoheptulose 7-phosphate <=> D-glycero-alpha-D-manno-Heptose 7-phosphate (R09769, EC 5.3.1.28). Catalysed by D-sedoheptulose 7-phosphate isomerase: gmhA.
  D-glycero-alpha-D-manno-Heptose 7-phosphate => D-glycero-alpha-D-manno-Heptose 1,7-bisphosphate. D-glycero-alpha-D-manno-Heptose 7-phosphate + ATP <=> D-glycero-alpha-D-manno-Heptose 1,7-bisphosphate + ADP (R09770, EC 2.7.1.168). Catalysed by D-glycero-alpha-D-manno-heptose-7-phosphate kinase: dnl_13350.
  D-glycero-alpha-D-manno-Heptose 1,7-bisphosphate => D-glycero-alpha-D-manno-Heptose 1-phosphate. D-glycero-alpha-D-manno-Heptose 1,7-bisphosphate + H2O <=> D-glycero-alpha-D-manno-Heptose 1-phosphate + Orthophosphate (R09771, EC 3.1.3.83). Catalysed by D-glycero-D-manno-heptose 1,7-bisphosphate phosphatase: gmhB.
  Octadecanoyl-[acyl-carrier protein] + H. pylori KDO2-lipid IVA <=> Stearoyl-KDO2-lipid IVA + Acyl-carrier protein (R12193, EC 2.3.1.-). Catalysed by Kdo2-lipid IVA lauroyltransferase/acyltransferase: dnl_24830.
  D-Arabinose 5-phosphate <=> D-Ribulose 5-phosphate (R01530, EC 5.3.1.13). Catalysed by arabinose-5-phosphate isomerase: kdsD (dnl_12690).
  3-Deoxy-D-manno-octulosonyl-lipid IV(A) + CMP-3-deoxy-D-manno-octulosonate <=> Di[3-deoxy-D-manno-octulosonyl]-lipid IV(A) + CMP (R06285, EC 2.4.99.13). Catalysed by 3-deoxy-D-manno-octulosonic-acid transferase: waaA, dnl_50300.

Other genes on the map:
  dnl_12630: Glycosyltransferase (heptosyltransferase), family 9 [K02841; EC 2.4.99.23]
  dnl_20930: Glycosyl transferase, family IX [K02841; EC 2.4.99.23]
  rfaF (dnl_12620): ADP-heptose--LPS heptosyltransferase II [K02843; EC 2.4.99.24]
  dnl_24810: Glycosyltransferase, family I [K02844; EC 2.4.1.-]

Compounds on the reference map, across all species:
UDP-N-acetyl-alpha-D-glucosamine; D-Ribulose 5-phosphate; Acyl-carrier protein; D-Arabinose 5-phosphate; 3-Deoxy-D-manno-octulosonate; Octadecanoyl-[acyl-carrier protein]; CMP-3-deoxy-D-manno-octulosonate; 3-Deoxy-D-manno-octulosonate 8-phosphate; UDP-2,3-bis(3-hydroxytetradecanoyl)glucosamine; UDP-3-O-(3-hydroxytetradecanoyl)-N-acetylglucosamine; Lipid X; 2,3,2'3'-Tetrakis(3-hydroxytetradecanoyl)-D-glucosaminyl-1,6-beta-D-glucosamine 1,4'-bisphosphate; Lipid A disaccharide; Dodecanoyl-[acyl-carrier protein]; Sedoheptulose 7-phosphate; Tetradecanoyl-[acp]; UDP-3-O-(3-hydroxytetradecanoyl)-D-glucosamine; 3-Deoxy-D-manno-octulosonyl-lipid IV(A); KDO2-lipid IVA; KDO2-lipid A; Lauroyl-KDO2-lipid IV(A); ADP-D-glycero-beta-D-manno-heptose; ADP-L-glycero-beta-D-manno-heptose; D-glycero-beta-D-manno-Heptose 7-phosphate; D-glycero-beta-D-manno-Heptose 1-phosphate; D-glycero-beta-D-manno-Heptose 1,7-bisphosphate; 4-O-Phospho-alpha-Kdo-(2->6)-lipid IVA; D-glycero-alpha-D-manno-Heptose 7-phosphate; D-glycero-alpha-D-manno-Heptose 1,7-bisphosphate; D-glycero-alpha-D-manno-Heptose 1-phosphate; GDP-D-glycero-alpha-D-manno-heptose; Lipid IIA; alpha-Kdo-(2->4)-alpha-Kdo-(2->6)-[4-P-L-Ara4N]-lipid A; (9Z)-Hexadec-9-enoyl-KDO2-lipid IV(A); KDO2-lipid A 1-diphosphate; PEtN-KDO2-lipid A; KDO2-lipid A 1-(2-aminoethyl diphosphate); KDO2-lipid A 1,4'-bis(2-aminoethyl diphosphate); Lipid IVB; Deacyl-lipid IVB; Deacyl-lipid IVA; H. pylori KDO2-lipid A; Palmitoleoyl-myristoyl-KDO2-lipid A; 3'-O-Deacylated KDO2-lipid A; C16-KDO2-lipid A; 1-Dephospho-KDO2-lipid A; 1-PEtN-KDO2-lipid A; 1-PEtN-KDO-lipid A; 4'-Dephosphorylated 1-PEtN-KDO-lipid A; H. pylori KDO-lipid A; Stearoyl-KDO2-lipid IVA; Lipid IIB; (S)-2-Hydroxymyristate-modified lipid A; H. pylori KDO2-lipid IVA

This pathway is Lipopolysaccharide biosynthesis - Desulfonema limicola.
KEGG pathway dli00540
Class: Metabolism > Glycan biosynthesis and metabolism

Lipopolysaccharide (LPS) is the major component of the outer membrane of Gram-negative bacteria consisting of three domains: a hydrophobic anchor called lipid A, a non-repeating core oligosaccharide (OS) and a repetitive glycan polymer called O-antigen or O-polysaccharide (O-PS). The enzymes for the biosynthesis of lipid A are well conserved among Gram-negative bacterial species. The core OS connecting lipid A with O-antigen is divided into inner and outer parts. Five core types, K-12 and R1-R4, are identified in Escherichia coli, with the common inner part composed of Kdo (ketodeoxyoctulosonic acid) and Hep (heptose) residues and the outer part made of various sugar residues. O-antigen is the most variable part used for serotyping of pathogenic Escherichia coli, where about 170 types are known. All three domains are involved in toxicity, pathogenicity, antimicrobial resistance and other activities.

Related pathways:
  Pentose phosphate pathway; Amino sugar and nucleotide sugar metabolism
